Protein sumoylation in Paracoccidioides brasiliensis

Class: Protein modification. Proteins placed by automatic annotation (unreviewed entries).

Other members. Genes: PADG_05005 (C1GBK4), PADG_08056 (C1GLC0)
